Regulon: Bostr.10273s0152 targets
Species: Boechera stricta
Database: PlantRegMap
Method: promoter scan with the factor's binding motif, no further support

Genes with the motif in their promoter (380):
Bostr.0124s0016, Bostr.0124s0017, Bostr.0556s0050, Bostr.0556s0152, Bostr.0556s0387, Bostr.0556s0479, Bostr.0556s0541, Bostr.0556s0650, Bostr.0556s0793, Bostr.0556s0798, Bostr.0568s0032, Bostr.0568s0182, Bostr.0568s0224, Bostr.0568s0317, Bostr.0568s0349, Bostr.0568s0449, Bostr.0597s0163, Bostr.0697s0010, Bostr.0697s0144, Bostr.10040s0019, Bostr.10040s0164, Bostr.10040s0165, Bostr.10040s0181, Bostr.10040s0204, Bostr.10040s0284,
Bostr.10040s0301, Bostr.10040s0326, Bostr.10040s0342, Bostr.10089s0019, Bostr.10199s0057, Bostr.10199s0089, Bostr.10273s0062, Bostr.10273s0082, Bostr.10273s0112, Bostr.10273s0172, Bostr.10273s0200, Bostr.10273s0234, Bostr.10273s0236, Bostr.10273s0237, Bostr.10273s0278, Bostr.10273s0306, Bostr.10273s0308, Bostr.10273s0315, Bostr.10273s0376, Bostr.1040s0081, Bostr.10689s0045, Bostr.10689s0068, Bostr.10689s0102, Bostr.11568s0017, Bostr.11568s0021,
Bostr.11793s0046, Bostr.11793s0071, Bostr.11793s0095, Bostr.11793s0122, Bostr.12645s0019, Bostr.12659s0074, Bostr.12659s0168, Bostr.12659s0288, Bostr.12659s0338, Bostr.12659s0406, Bostr.12659s0425, Bostr.12722s0002, Bostr.12722s0004, Bostr.12722s0020, Bostr.12938s0007, Bostr.13083s0050, Bostr.13129s0012, Bostr.13129s0097, Bostr.13129s0414, Bostr.13129s0422, Bostr.13158s0225, Bostr.13158s0328, Bostr.13175s0028, Bostr.13208s0049, Bostr.13208s0050,
Bostr.13404s0007, Bostr.13671s0060, Bostr.13671s0074, Bostr.13671s0102, Bostr.13671s0145, Bostr.13671s0200, Bostr.13671s0396, Bostr.13671s0463, Bostr.13671s0488, Bostr.14216s0004, Bostr.14419s0014, Bostr.14419s0023, Bostr.14419s0028, Bostr.15654s0033, Bostr.15654s0034, Bostr.15654s0097, Bostr.15697s0007, Bostr.15697s0056, Bostr.15697s0075, Bostr.15697s0236, Bostr.15697s0283, Bostr.15697s0350, Bostr.15697s0448, Bostr.15697s0468, Bostr.15774s0139,
Bostr.15774s0180, Bostr.15774s0253, Bostr.15774s0254, Bostr.16335s0070, Bostr.18351s0023, Bostr.18351s0061, Bostr.18351s0137, Bostr.18351s0344, Bostr.18473s0009, Bostr.18473s0114, Bostr.18473s0193, Bostr.18473s0210, Bostr.18473s0286, Bostr.18473s0299, Bostr.18473s0359, Bostr.18473s0374, Bostr.19046s0001, Bostr.19046s0051, Bostr.19424s0069, Bostr.19424s0093, Bostr.19424s0094, Bostr.19424s0495, Bostr.19424s0520, Bostr.19424s0522, Bostr.19424s0604,
Bostr.19424s0654, Bostr.19424s0661, Bostr.19424s0666, Bostr.19424s0825, Bostr.19424s1098, Bostr.19427s0025, Bostr.20055s0053, Bostr.20055s0070, Bostr.20129s0023, Bostr.20129s0024, Bostr.20129s0234, Bostr.20129s0247, Bostr.20129s0302, Bostr.2021s0022, Bostr.20505s0036, Bostr.20505s0106, Bostr.20505s0119, Bostr.20505s0120, Bostr.20505s0168, Bostr.20558s0001, Bostr.20903s0113, Bostr.20903s0114, Bostr.20903s0152, Bostr.2128s0029, Bostr.2128s0030,
Bostr.21418s0001, Bostr.2199s0012, Bostr.2199s0046, Bostr.22157s0029, Bostr.22157s0051, Bostr.22157s0061, Bostr.22157s0070, Bostr.22157s0073, Bostr.22157s0075, Bostr.22157s0076, Bostr.22157s0132, Bostr.22157s0155, Bostr.22157s0167, Bostr.22252s0199, Bostr.22252s0257, Bostr.22252s0335, Bostr.23794s0071, Bostr.23794s0116, Bostr.23794s0249, Bostr.23794s0331, Bostr.23794s0469, Bostr.23794s0577, Bostr.23794s0615, Bostr.23794s0712, Bostr.23794s0857,
Bostr.23794s0873, Bostr.2392s0024, Bostr.2392s0037, Bostr.2392s0043, Bostr.23997s0016, Bostr.24340s0017, Bostr.24340s0019, Bostr.24399s0009, Bostr.24399s0026, Bostr.24399s0057, Bostr.24399s0071, Bostr.24513s0057, Bostr.24513s0075, Bostr.24513s0180, Bostr.24513s0184, Bostr.25039s0001, Bostr.25213s0001, Bostr.25219s0009, Bostr.25219s0039, Bostr.25219s0073, Bostr.25219s0120, Bostr.25219s0241, Bostr.25219s0417, Bostr.25219s0418, Bostr.25219s0498,
Bostr.25375s0002, Bostr.25375s0011, Bostr.25375s0021, Bostr.25375s0028, Bostr.25463s0119, Bostr.25463s0173, Bostr.25463s0223, Bostr.25463s0251, Bostr.25463s0288, Bostr.25463s0310, Bostr.25463s0320, Bostr.25463s0350, Bostr.25494s0022, Bostr.25542s0041, Bostr.25542s0191, Bostr.2570s0158, Bostr.2570s0292, Bostr.25993s0045, Bostr.25993s0220, Bostr.25993s0336, Bostr.25993s0410, Bostr.25993s0495, Bostr.25993s0504, Bostr.25993s0591, Bostr.2618s0019,
Bostr.26326s0011, Bostr.26326s0059, Bostr.26326s0067, Bostr.26326s0108, Bostr.26527s0276, Bostr.26527s0421, Bostr.26833s0131, Bostr.26833s0283, Bostr.26833s0284, Bostr.26833s0285, Bostr.26833s0409, Bostr.26833s0411, Bostr.26833s0417, Bostr.26833s0443, Bostr.26833s0645, Bostr.26833s0732, Bostr.26833s0836, Bostr.26959s0075, Bostr.26959s0134, Bostr.26959s0168, Bostr.26959s0181, Bostr.26959s0237, Bostr.26959s0259, Bostr.26959s0287, Bostr.26959s0347,
Bostr.27895s0044, Bostr.27895s0059, Bostr.27895s0151, Bostr.27895s0152, Bostr.27991s0036, Bostr.28574s0001, Bostr.28625s0048, Bostr.28625s0097, Bostr.28625s0149, Bostr.28625s0153, Bostr.28625s0246, Bostr.28625s0276, Bostr.28794s0040, Bostr.2902s0137, Bostr.2902s0196, Bostr.2902s0216, Bostr.29044s0038, Bostr.29044s0058, Bostr.29044s0083, Bostr.29223s0002, Bostr.29223s0034, Bostr.29223s0114, Bostr.29223s0161, Bostr.29246s0004, Bostr.29246s0027,
Bostr.29827s0022, Bostr.29827s0154, Bostr.29827s0166, Bostr.29827s0200, Bostr.29827s0253, Bostr.2983s0070, Bostr.2983s0169, Bostr.2983s0212, Bostr.30057s0021, Bostr.30057s0025, Bostr.30057s0027, Bostr.30275s0022, Bostr.30275s0033, Bostr.30275s0127, Bostr.30275s0128, Bostr.30275s0165, Bostr.30275s0193, Bostr.30275s0194, Bostr.30275s0236, Bostr.30275s0263, Bostr.30275s0300, Bostr.3148s0065, Bostr.3148s0084, Bostr.3148s0126, Bostr.3148s0176,
Bostr.3279s0010, Bostr.3288s0002, Bostr.3288s0027, Bostr.3288s0063, Bostr.3288s0116, Bostr.3359s0014, Bostr.3359s0030, Bostr.3359s0066, Bostr.3359s0102, Bostr.3359s0144, Bostr.3640s0005, Bostr.3640s0006, Bostr.3640s0043, Bostr.3640s0060, Bostr.3751s0032, Bostr.4825s0016, Bostr.5022s0053, Bostr.5022s0131, Bostr.5325s0046, Bostr.5325s0098, Bostr.5325s0100, Bostr.5325s0126, Bostr.5763s0011, Bostr.5763s0044, Bostr.6251s0083,
Bostr.6251s0117, Bostr.6251s0166, Bostr.6758s0033, Bostr.6864s0036, Bostr.6864s0056, Bostr.6864s0081, Bostr.6864s0087, Bostr.6864s0130, Bostr.6864s0132, Bostr.6864s0176, Bostr.6864s0199, Bostr.6864s0217, Bostr.6922s0001, Bostr.7128s0072, Bostr.7128s0156, Bostr.7128s0298, Bostr.7128s0373, Bostr.7128s0432, Bostr.7128s0433, Bostr.7128s0515, Bostr.7128s0557, Bostr.7128s0595, Bostr.7128s0671, Bostr.7200s0087, Bostr.7200s0095,
Bostr.7200s0167, Bostr.7365s0041, Bostr.7867s0082, Bostr.7867s0156, Bostr.7867s0313, Bostr.7867s0319, Bostr.7867s0476, Bostr.7867s0660, Bostr.7867s0700, Bostr.7867s0757, Bostr.7867s0869, Bostr.7867s0881, Bostr.7867s0935, Bostr.7867s1009, Bostr.7867s1057, Bostr.7867s1121, Bostr.7867s1266, Bostr.7867s1339, Bostr.7867s1379, Bostr.7867s1404, Bostr.7867s1439, Bostr.7867s1440, Bostr.8169s0004, Bostr.8169s0026, Bostr.8169s0028,
Bostr.8819s0026, Bostr.8819s0033, Bostr.8819s0038, Bostr.9600s0006, Bostr.9600s0007
